MapMan bin: Polyamine metabolism > putrescine biosynthesis > cytosolic pathway
Species: Trochodendron aralioides
Database: MapMan bin assignment (PLAZA 5.0)
Identifier: 8.1.2
Parent bin: Polyamine metabolism > putrescine biosynthesis
Child terms with annotated genes: Polyamine metabolism > putrescine biosynthesis > cytosolic pathway > ornithine decarboxylase (5)

Polyamine metabolism > putrescine biosynthesis > cytosolic pathway > ornithine decarboxylase (5):
TAR091G0003, TAR376G0337, TAR627G0085, TAR627G0362, TAR628G1171
